Pathway: Lysosome - Bombus vosnesenskii (yellow-faced bumblebee)
KEGG pathway bvk04142
Organism: Bombus vosnesenskii (yellow-faced bumblebee) (Eukaryotes > Animals > Insects > Hymenoptera)
Projected from a reference pathway through KEGG orthologs, so not all of it need apply to this organism.
Class: Cellular Processes > Transport and catabolism

## Genes
- Chc (117240611): clathrin heavy chain [K04646]
- AP-2alpha (117233212): AP-2 complex subunit alpha [K11824]
- AP-2mu (117231777): AP-2 complex subunit mu [K11826]
- AP-2sigma (117239183): AP-2 complex subunit sigma isoform X1 [K11827]
- garnet (117231145): AP-3 complex subunit delta-1 [K12396]
- rb (117237416): AP-3 complex subunit beta-2 isoform X1 [K12397]
- carmine (117241974): AP-3 complex subunit mu-1 [K12398]
- or (117231687): AP-3 complex subunit sigma-2 isoform X1 [K12399]
- Blos1 (117231613): biogenesis of lysosome-related organelles complex 1 subunit 1 [K20185]
- Blos2 (117238041): biogenesis of lysosome-related organelles complex 1 subunit 2 [K16750]
- 117236881: uncharacterized protein LOC117236881 isoform X1 [K20186]
- Blos4 (117233311): biogenesis of lysosome-related organelles complex 1 subunit 4 [K08366]
- Pldn (117243263): biogenesis of lysosome-related organelles complex 1 subunit 6-like [K20188]
- Snapin (117236097): SNAPIN protein homolog [K20002]
- Dysb (117237620): dysbindin protein homolog isoform X1 [K20189]
- Snap29 (117239361): synaptosomal-associated protein 29 [K08509]
- Syx17 (117235115): syntaxin-17 [K08491]
- 117238491: formylglycine-generating enzyme [K13444; EC 1.8.3.7]
- Gnptab (117241731): N-acetylglucosamine-1-phosphotransferase subunits alpha/beta isoform X1 [K08239; EC 2.7.8.17]
- 117240659: uncharacterized protein LOC117240659 [K10089]
- AP-1gamma (117241736): AP-1 complex subunit gamma-1 isoform X1 [K12391]
- AP-1-2beta (117237848): AP-1 complex subunit beta-1 isoform X1 [K12392]
- AP-1mu (117234061): AP-1 complex subunit mu-1-like [K12393]
- 117234062: AP-1 complex subunit mu-1-like [K12393]
- AP-1sigma (117231712): AP-1 complex subunit sigma-2 isoform X1 [K12394]
- Gga (117232615): ADP-ribosylation factor-binding protein GGA3 isoform X1 [K12404]
- SPG11 (117234695): spatacsin isoform X1 [K19026]
- Sptz (117231095): uncharacterized protein LOC117231095 [K19027]
- Cln3 (117236955): battenin [K12389]
- Vps29 (117237479): vacuolar protein sorting-associated protein 29 [K18467]
- 117231970: vacuolar protein sorting-associated protein 35-like isoform X1 [K18468]
- Vps26 (117235026): vacuolar protein sorting-associated protein 26B-like [K18466]
- Rab7 (117230651): ras-related protein Rab-7a [K07897; EC 3.6.5.2]
- Plekhm1 (117240020): pleckstrin homology domain-containing family M member 1 [K23282]
- 117233993: V-type proton ATPase catalytic subunit A [K02145; EC 7.1.2.2]
- Vha55 (117238668): V-type proton ATPase subunit B [K02147]
- Vha44 (117237209): V-type proton ATPase subunit C isoform X1 [K02148]
- Vha36-1 (117234096): V-type proton ATPase subunit D [K02149]
- Vha26 (117232661): V-type proton ATPase subunit E [K02150]
- Vha14-1 (117230942): V-type proton ATPase subunit F [K02151]
- Vha13 (117235718): V-type proton ATPase subunit G [K02152]
- VhaSFD (117235695): V-type proton ATPase subunit H isoform X1 [K02144]
- Vha100-1 (117231861): V-type proton ATPase 116 kDa subunit a isoform X1 [K02154]
- Vha100-2 (117236222): V-type proton ATPase 116 kDa subunit a isoform X1 [K02154]
- 117238019: V-type proton ATPase 21 kDa proteolipid subunit-like [K03661]
- Vha16 (117242817): V-type proton ATPase 16 kDa proteolipid subunit [K02155]
- VhaAC39-1 (117233393): V-type proton ATPase subunit d [K02146]
- 117230538: V-type proton ATPase subunit e-like [K02153]
- 117240195: V-type proton ATPase subunit S1-like [K03662]
- Rbcn-3A (117233099): dmX-like protein 2 [K24155]
- rogdi (117238432): protein rogdi isoform X1 [K24628]
- Rbcn-3B (117238951): WD repeat-containing protein 7 isoform X1 [K24738]
- mtd (117237187): nuclear receptor coactivator 7 isoform X1 [K25442]
- Lamp1 (117239378): lysosome-associated membrane glycoprotein 1 [K06528]
- 117236122: uncharacterized protein LOC117236122 [K28774]
- 117236013: CD63 antigen-like isoform X1 [K06497]
- 117239035: CD63 antigen-like [K06497]
- 117239072: CD63 antigen-like isoform X1 [K06497]
- 117239073: CD63 antigen-like [K06497]
- Vamp7 (117236944): vesicle-associated membrane protein 7 [K08515]
- Arl8 (117238565): ADP-ribosylation factor-like protein 8B-A [K07955]
- Vps11 (117242278): vacuolar protein sorting-associated protein 11 homolog [K20179]
- Vps16A (117232045): vacuolar protein sorting-associated protein 16 homolog isoform X1 [K20180]
- dor (117242803): vacuolar protein sorting-associated protein 18 homolog isoform X1 [K20181]
- car (117241947): vacuolar protein sorting-associated protein 33A [K20182]
- Vps39 (117234049): vam6/Vps39-like protein [K20183]
- lt (117243333): vacuolar protein sorting-associated protein 41 homolog isoform X1 [K20184]
- 117232027: kxDL motif-containing protein CG10681 [K20818]
- BORCS5 (117242975): BLOC-1-related complex subunit 5 [K20819]
- BORCS6 (117237724): BLOC-1-related complex subunit 6 isoform X1 [K20820]
- BORCS7 (117231151): BLOC-1-related complex subunit 7 [K20821]
- 117242478: BLOC-1-related complex subunit 8 homolog [K20822]
- Tor (117231408): serine/threonine-protein kinase mTOR isoform X1 [K07203; EC 2.7.11.1]
- raptor (117231383): regulatory-associated protein of mTOR isoform X1 [K07204]
- PRAS40 (117233375): uncharacterized protein LOC117233375 [K16184]
- Lst8 (117232622): target of rapamycin complex subunit lst8 [K08266]
- Tti1 (117233227): TELO2-interacting protein 1 homolog isoform X1 [K20403]
- RagA-B (117234653): ras-related GTP-binding protein A [K16185]
- RagC-D (117233734): ras-related GTP-binding protein D isoform X1 [K16186]
- Lamtor1 (117234769): ragulator complex protein LAMTOR1 [K20397]
- Lamtor2 (117231527): ragulator complex protein LAMTOR2 [K20398]
- Lamtor3 (117241778): ragulator complex protein LAMTOR3-A [K04370]
- Lamtor4 (117243272): ragulator complex protein LAMTOR4 homolog [K20399]
- Lamtor5 (117230699): uncharacterized protein LOC117230699 [K16344]
- 117231349: MTOR-associated protein MEAK7 [K27947]
- Mitf (117237760): microphthalmia-associated transcription factor isoform X1 [K09455]
- 117230653: sodium-coupled neutral amino acid transporter 9 homolog [K14995]
- anchor (117231327): integral membrane protein GPR155 isoform X1 [K28455]
- FIG4 (117238048): polyphosphoinositide phosphatase isoform X1 [K22913; EC 3.1.3.-]
- fab1 (117237150): 1-phosphatidylinositol 3-phosphate 5-kinase [K00921; EC 2.7.1.150]
- 117237990: heparan-alpha-glucosaminide N-acetyltransferase-like [K10532; EC 2.3.1.78]
- 117238503: heparan-alpha-glucosaminide N-acetyltransferase-like isoform X1 [K10532; EC 2.3.1.78]
- 117238948: mucolipin-3-like isoform X1 [K04994]
- Mvl (117243198): protein Malvolio isoform X1 [K21398]
- Cln7 (117230303): major facilitator superfamily domain-containing protein 8 isoform X1 [K12307]
- ClC-b (117243215): H(+)/Cl(-) exchange transporter 7 [K05016]
- Tpcn1 (117239290): two pore calcium channel protein 1-like isoform X1 [K16896]
- Npc1a (117237357): NPC intracellular cholesterol transporter 1 isoform X1 [K12385]
- 117238180: NPC intracellular cholesterol transporter 1 homolog 1b-like [K12385]
- Npc2b (117230938): ecdysteroid-regulated 16 kDa protein [K13443]
- 117233559: MD-2-related lipid-recognition protein-like [K13443]
- 117237184: NPC intracellular cholesterol transporter 2-like [K13443]
- 117243477: NPC intracellular cholesterol transporter 2 homolog a-like [K13443]
- 117235863: ATP-binding cassette sub-family A member 5-like isoform X1 [K05648]
- 117231272: vacuolar protein sorting-associated protein 13C-like [K19525]
- Vps13 (117232919): vacuolar protein sorting-associated protein 13 isoform X1 [K19525]
- Osbp (117232772): oxysterol-binding protein 1 isoform X1 [K20456]
- 117234644: oxysterol-binding protein-related protein 2 isoform X1 [K20174]
- Ent2 (117234993): equilibrative nucleoside transporter 1 isoform X1 [K15014]
- Ent1 (117238057): equilibrative nucleoside transporter 3 [K15014]
- path (117233782): proton-coupled amino acid transporter-like protein pathetic [K14209]
- 117233816: proton-coupled amino acid transporter-like protein pathetic [K14209]
- 117235945: proton-coupled amino acid transporter-like protein CG1139 [K14209]
- 117235946: proton-coupled amino acid transporter-like protein CG1139 [K14209]
- 117237596: proton-coupled amino acid transporter-like protein pathetic isoform X1 [K14209]
- 117240607: proton-coupled amino acid transporter 1-like [K14209]
- 117242052: proton-coupled amino acid transporter-like protein CG1139 isoform X1 [K14209]
- Ctns (117242302): cystinosin homolog isoform X1 [K12386]
- 117242304: uncharacterized protein LOC117242304 [K12386]
- Picot (117236405): putative inorganic phosphate cotransporter isoform X1 [K12301]
- MFS10 (117238427): sialin [K12301]
- cathD (117242419): lysosomal aspartic protease [K01379; EC 3.4.23.5]
- 117236725: cathepsin O-like [K01374; EC 3.4.22.42]
- 117242768: beta-galactosidase-like [K12309; EC 3.2.1.23]
- 117237021: lysosomal alpha-glucosidase-like [K12316; EC 3.2.1.20]
- 117233136: lysosomal acid glucosylceramidase-like isoform X1 [K01201; EC 3.2.1.45]
- 117233260: lysosomal acid glucosylceramidase-like [K01201; EC 3.2.1.45]
- 117241661: alpha-N-acetylgalactosaminidase isoform X1 [K01204; EC 3.2.1.49]
- Naglu (117232735): alpha-N-acetylglucosaminidase [K01205; EC 3.2.1.50]
- 117234039: beta-glucuronidase-like [K01195; EC 3.2.1.31]
- Fuca (117242104): alpha-L-fucosidase [K01206; EC 3.2.1.51]
- 117230346: beta-hexosaminidase subunit beta-like [K12373; EC 3.2.1.52]
- Hexo1 (117238219): chitooligosaccharidolytic beta-N-acetylglucosaminidase [K12373; EC 3.2.1.52]
- beta-Man (117239229): beta-mannosidase [K01192; EC 3.2.1.25]
- LManII (117235663): lysosomal alpha-mannosidase isoform X1 [K12311; EC 3.2.1.24]
- 117242244: uncharacterized protein LOC117242244 [K01197; EC 3.2.1.35]
- 117234384: arylsulfatase B-like isoform X1 [K01135; EC 3.1.6.12]
- 117236804: arylsulfatase B-like [K01135; EC 3.1.6.12]
- 117239095: arylsulfatase B-like [K01135; EC 3.1.6.12]
- 117239096: arylsulfatase I-like [K01135; EC 3.1.6.12]
- 117234266: N-acetylglucosamine-6-sulfatase-like [K01137; EC 3.1.6.14]
- Ids (117243015): iduronate 2-sulfatase isoform X1 [K01136; EC 3.1.6.13]
- Sgsh (117231385): N-sulphoglucosamine sulphohydrolase [K01565; EC 3.10.1.1]
- 117231154: lipase 3-like [K01052; EC 3.1.1.13]
- 117236472: lipase 3-like [K01052; EC 3.1.1.13]
- 117239154: lipase 3-like isoform X1 [K01052; EC 3.1.1.13]
- 117236116: group XV phospholipase A2-like [K06129; EC 3.1.1.5]
- DNaseII (117233141): plancitoxin-1 isoform X1 [K01158; EC 3.1.22.1]
- 117238305: uncharacterized protein LOC117238305 [K14410; EC 3.1.3.2]
- 117243201: prostatic acid phosphatase-like [K14410; EC 3.1.3.2]
- 117233533: sphingomyelin phosphodiesterase isoform X1 [K12350; EC 3.1.4.12]
- Sap-r (117235656): prosaposin [K12382]
- Ppt2 (117231764): lysosomal thioesterase PPT2 homolog [K01074; EC 3.1.2.22]
- Ppt1 (117239379): palmitoyl-protein thioesterase 1 [K01074; EC 3.1.2.22]
